Protoheme biosynthesis in Aphanothece hegewaldii CCALA 016

Class: Porphyrin-containing compound metabolism. Proteins placed by automatic annotation (unreviewed entries).

Sub-pathway: protoheme from protoporphyrin-IX
Step 1 of 1: protoporphyrin ferrochelatase (EC 4.98.1.1); coproporphyrin ferrochelatase (EC 4.99.1.9). Genes: hemH (C7H19_02630, A0A2T1M2Y6)
  heme b + 2 H(+) = protoporphyrin IX + Fe(2+) [RHEA:22584]
  Fe-coproporphyrin III + 2 H(+) = coproporphyrin III + Fe(2+) [RHEA:49572]

Not placed at a step:
Member: coproporphyrin ferrochelatase (EC 4.99.1.9). Genes: C7H19_04655 (A0A2T1M1F7)
  Fe-coproporphyrin III + 2 H(+) = coproporphyrin III + Fe(2+) [RHEA:49572]
